Gut microbiome atlas model msp_1784: Reactions with no subsystem (part 3 of 3)
Organism: Prevotella jejuni (metagenomic species pangenome msp_1784)
518 reactions.

- S-Adenosyl-L-methionine + DNA adenine => S-Adenosyl-homocysteine + H+ + DNA 6-methylaminopurine in the cytosol. rxn06285 (EC 2.1.1.72), no gene assigned.
- tRNA uridine => tRNA pseudouridine in the cytosol. tRNA-uridine uracilmutase (EC 5.4.99.12), no gene assigned.
- H2O + alpha-L-Fucoside => Alcohol + L-Fucose in the cytosol. alpha-L-fucoside fucohydrolase (EC 3.2.1.51), no gene assigned.
- NADPH + H+ + 11-Oxosteroid => NADP + 11beta-Hydroxysteroid in the cytosol. 11beta-Hydroxysteroid:NADP+ 11-oxidoreductase (EC 1.1.1.146), no gene assigned.
- H2O + GM3 => Neu5Ac + LacCer in the cytosol. rxn06394 (EC 3.2.1.18), no gene assigned.
- NADPH + H+ + R-CO-R' => NADP + R-CHOH-R' in the cytosol. R-CHOH-R':NADP+ oxidoreductase (EC 1.1.1.184), no gene assigned.
- 3 NADP + 9 H+ + Selenite => 3 H2O + 3 NADPH + Selenide in the cytosol. Hydrogen selenide:NADP+ oxidoreductase (EC 1.8.1.2), no gene assigned.
- NAD + Protein dithiol => NADH + H+ + Protein disulfide in the cytosol. NADH:protein-disulfide oxidoreductase (EC 1.8.1.8), no gene assigned.
- NADP + Protein dithiol <=> NADPH + H+ + Protein disulfide in the cytosol. NADPH:protein-disulfide oxidoreductase (EC 1.8.1.8), no gene assigned.
- H2O + S-(2-Hydroxyacyl)glutathione => GSH + 2-Hydroxy carboxylate in the cytosol. S-(2-Hydroxyacyl)glutathione hydrolase (EC 3.1.2.6), no gene assigned.
- H+ + Amino acid + (5-L-Glutamyl)-peptide <=> Peptide + 5-L-Glutamyl amino acid in the cytosol. (5-Glutamyl)-peptide:amino-acid 5-glutamyltransferase (EC 2.3.2.2), no gene assigned.
- H+ + Se-Methylselenocysteine + (5-L-Glutamyl)-peptide <=> 5-L-Glutamyl-Se-methylselenocysteine + Peptide in the cytosol. (5-Glutamyl)-peptide:amino-acid 5-glutamyltransferase (EC 2.3.2.2), no gene assigned.
- H2O + N-Substituted aminoacyl-tRNA => H+ + tRNA + N-Substituted amino acid in the cytosol. Aminoacyl-tRNA aminoacylhydrolase (EC 3.1.1.29), no gene assigned.
- ATP + H2CO3 + Holo-[carboxylase] <=> ADP + Phosphate + H+ + Carboxybiotin-carboxyl-carrier protein in the cytosol. biotin-carboxyl-carrier-protein:carbon-dioxide ligase (ADP-forming) (EC 6.3.4.14), no gene assigned.
- H2O + DGDG => Galactose + MGDG in the cytosol. Digalactosyl-diacylglycerol galactohydrolase (EC 3.2.1.22), no gene assigned.
- NADPH + O2 + H+ + MPTP => H2O + NADP + 1-Methyl-4-phenyl-1,2,3,6-tetrahydropyridine N-oxide in the cytosol. 1-methyl-4-phenyl-1,2,3,6-tetrahydropyridine,NADPH:oxygen (EC 1.14.13.8), no gene assigned.
- H2O + GD1a => Neu5Ac + GM1 in the cytosol. rxn06760 (EC 3.2.1.18), no gene assigned.
- H2O + GM1 => Galactose + GM2 in the cytosol. D-Galactosyl-N-acetyl-D-galactosaminyl-(N-acetylneuraminyl)-D- (EC 3.2.1.23), no gene assigned.
- H2O + GM2 => Neu5Ac + GA2 in the cytosol. rxn06752 (EC 3.2.1.18), no gene assigned.
- S-Adenosyl-L-methionine + Dihydroflavodoxin + [Formate C-acetyltransferase]-glycine <=> L-Methionine + 5'-Deoxyadenosine + Flavodoxin semiquinone + [Formate C-acetyltransferase]-glycin-2-yl radical in the cytosol. Formate acetyltransferase-glycine (EC 1.97.1.4), no gene assigned.
- H2O + L-Methionine + trdox <=> trdrd + L-Methionine (S)-S-oxide in the cytosol. L-methionine:thioredoxin-disulfide S-oxidoreductase (EC 1.8.4.11, 1.8.4.13), no gene assigned.
- H2S2O3 + O-Acetyl-L-serine + trdrd => Acetate + Sulfite + L-Cysteine + trdox in the cytosol. cysteine synthase (Thiosulfate) (EC 4.2.99.8, 2.5.1.47, 2.5.1.49), no gene assigned.
- H2O + trdox + Peptide-L-methionine <=> trdrd + Peptide-L-methionine (S)-S-oxide in the cytosol. peptide-L-methionine:thioredoxin-disulfide S-oxidoreductase (EC 1.8.4.11), no gene assigned.
- trdrd + Ribonucleoside diphosphate => H2O + 2'-Deoxyribonucleoside diphosphate + trdox in the cytosol. 2'-Deoxyribonucleoside diphosphate:oxidized-thioredoxin (EC 1.17.4.1), no gene assigned.
- H2O + trdox + Peptide-L-methionine <=> trdrd + Peptide-L-methionine (R)-S-oxide in the cytosol. peptide-methionine:thioredoxin-disulfide S-oxidoreductase (EC 1.8.4.12), no gene assigned.
- Ribonucleoside triphosphate + trdrd => H2O + 2'-Deoxyribonucleoside triphosphate + trdox in the cytosol. 2'-Deoxyribonucleoside triphosphate:oxydized-thioredoxin (EC 1.17.4.2), no gene assigned.
- H2O + L-Methionine + trdox <=> trdrd + L-Methionine (R)-S-oxide in the cytosol. L-methionine:thioredoxin-disulfide S-oxidoreductase [L-methionine (EC 1.8.4.14), no gene assigned.
- H2O + Cyanoglycoside => D-Glucose + Cyanohydrin in the cytosol. Cyanoglycoside glucohydrolase (EC 3.2.1.21), no gene assigned.
- cis-3-Chloro-2-propene-1-ol => 2 H+ + cis-3-Chloroallyl aldehyde in the cytosol. rxn06889 (EC 1.1.1.1), no gene assigned.
- H2O + Formyl-L-methionyl peptide <=> Formate + H+ + Methionyl peptide in the cytosol. Formyl-L-methionyl peptide amidohydrolase (EC 3.5.1.88), no gene assigned.
- 2 H+ + O2- + Reduced rubredoxin <=> H2O2 + Oxidized rubredoxin in the cytosol. rubredoxin:superoxide oxidoreductase (EC 1.15.1.2), no gene assigned.
- H2O + Amide => NH3 + Carboxylic acid in the cytosol. rxn07056 (EC 3.5.1.1, 3.5.1.2, 3.5.1.3, 3.5.1.4, 3.5.1.5, 3.5.1.6, 3.5.1.12, 3.5.1.19, 3.5.1.20, 3.5.1.29, 3.5.1.30, 3.5.1.35, 3.5.1.38, 3.5.1.42, 3.5.1.43, 3.5.1.44), no gene assigned.
- NH3 + Amide => H2O + H+ + Amidines in the cytosol. rxn07059 (EC 3.5.3.5, 3.5.3.6, 3.5.3.9, 3.5.3.12, 3.5.3.13), no gene assigned.
- 2 S-Adenosyl-L-methionine + 2 H2S + Protein N6-(octanoyl)lysine => 2 L-Methionine + 2 5'-Deoxyadenosine + Protein N6-(lipoyl)lysine in the cytosol. protein N6-(octanoyl)lysine:sulfur sulfurtransferase (EC 2.8.1.8), no gene assigned.
- NADPH + H+ + Acetoacetyl-ACP => NADP + (R)-3-Hydroxyacyl-[acyl-carrier protein] in the cytosol. 3-oxoacyl-[acyl-carrier-protein] reductase (n-C4:0) (EC 1.1.1.100), no gene assigned.
- H+ + Malonyl-acyl-carrierprotein- + cis-dec-3-enoyl-[acyl-carrier protein] => CO2 + ACP + 3-oxo-cis-dodec-5-enoyl-[acyl-carrier protein] in the cytosol. 3-oxoacyl-[acyl-carrier-protein] synthase (n-C12:1) (EC 2.3.1.41), no gene assigned.
- NADPH + H+ + 3-oxo-cis-dodec-5-enoyl-[acyl-carrier protein] => NADP + (R)-3-hydroxy-cis-dodec-5-enoyl-[acyl-carrier protein] in the cytosol. 3-oxoacyl-[acyl-carrier-protein] reductase (n-C12:1) (EC 1.1.1.100), no gene assigned.
- ATP + 1,2-Diacyl-sn-glycerol didodecanoyl => ADP + 1,2-didodecanoyl-sn-glycerol 3-phosphate in the cytosol. diacylglycerol kinase (n-C12:0) (EC 2.7.1.107), no gene assigned.
- ATP + 1,2-Diacyl-sn-glycerol ditetradecanoyl => ADP + 1,2-ditetradecanoyl-sn-glycerol 3-phosphate in the cytosol. diacylglycerol kinase (n-C14:0) (EC 2.7.1.107), no gene assigned.
- ATP + 1,2-Diacyl-sn-glycerol ditetradec-7-enoyl => ADP + 1,2-ditetradec-7-enoyl-sn-glycerol 3-phosphate in the cytosol. diacylglycerol kinase (n-C14:1) (EC 2.7.1.107), no gene assigned.
- ATP + 1,2-Diacyl-sn-glycerol dihexadecanoyl => ADP + 1,2-dihexadecanoyl-sn-glycerol 3-phosphate in the cytosol. diacylglycerol kinase (n-C16:0) (EC 2.7.1.107), no gene assigned.
- ATP + 1,2-Diacyl-sn-glycerol dihexadec-9-enoyl => ADP + 1,2-dihexadec-9-enoyl-sn-glycerol 3-phosphate in the cytosol. diacylglycerol kinase (n-C16:1) (EC 2.7.1.107), no gene assigned.
- ATP + 1,2-Diacyl-sn-glycerol dioctadecanoyl => ADP + 1,2-dioctadecanoyl-sn-glycerol 3-phosphate in the cytosol. diacylglycerol kinase (n-C18:0) (EC 2.7.1.107), no gene assigned.
- ATP + 1,2-Diacyl-sn-glycerol dioctadec-11-enoyl => ADP + 1,2-dioctadec-11-enoyl-sn-glycerol 3-phosphate in the cytosol. diacylglycerol kinase (n-C18:1) (EC 2.7.1.107), no gene assigned.
- NADH + H+ + trans-3-cis-5-dodecenoyl-[acyl-carrier protein] => NAD + cis-dodec-5-enoyl-[acyl-carrier protein] in the cytosol. enoyl-[acyl-carrier-protein] reductase (NADH) (n-C12:1) (EC 1.3.1.9), no gene assigned.
- H+ + Malonyl-acyl-carrierprotein- + cis-dodec-5-enoyl-[acyl-carrier protein] => CO2 + ACP + 3-oxo-cis-myristol-7-eoyl-[acyl-carrier protein] in the cytosol. 3-oxoacyl-[acyl-carrier-protein] synthase (n-C14:1) (EC 2.3.1.41), no gene assigned.
- NADPH + H+ + 3-oxo-cis-myristol-7-eoyl-[acyl-carrier protein] => NADP + (R)-3-hydroxy-cis-myristol-7-eoyl-[acyl-carrier protein] in the cytosol. 3-oxoacyl-[acyl-carrier-protein] reductase (n-C14:1) (EC 1.1.1.100), no gene assigned.
- NADPH + H+ + trans-3-cis-5-dodecenoyl-[acyl-carrier protein] => NADP + cis-dodec-5-enoyl-[acyl-carrier protein] in the cytosol. enoyl-[acyl-carrier-protein] reductase (NADPH) (n-C12:1) (EC 1.3.1.10), no gene assigned.
- NADH + H+ + trans-3-cis-7-myristoleoyl-[acyl-carrier protein] => NAD + Tetradecenoyl-ACP in the cytosol. enoyl-[acyl-carrier-protein] reductase (NADH) (n-C14:1) (EC 1.3.1.9), no gene assigned.
- NADPH + H+ + trans-3-cis-7-myristoleoyl-[acyl-carrier protein] => NADP + Tetradecenoyl-ACP in the cytosol. enoyl-[acyl-carrier-protein] reductase (NADPH) (n-C14:1) (EC 1.3.1.10), no gene assigned.
- NADH + H+ + trans-3-cis-9-palmitoleoyl-[acyl-carrier protein] => NAD + Hexadecenoyl-ACP in the cytosol. enoyl-[acyl-carrier-protein] reductase (NADH) (n-C16:1) (EC 1.3.1.9), no gene assigned.
- NADPH + H+ + trans-3-cis-9-palmitoleoyl-[acyl-carrier protein] => NADP + Hexadecenoyl-ACP in the cytosol. enoyl-[acyl-carrier-protein] reductase (NADPH) (n-C16:1) (EC 1.3.1.10), no gene assigned.
- NADH + H+ + trans-octadec-2-enoyl-[acyl-carrier protein] => NAD + Octadecanoyl-ACP in the cytosol. enoyl-[acyl-carrier-protein] reductase (NADH) (n-C18:0) (EC 1.3.1.9), no gene assigned.
- NADPH + H+ + trans-octadec-2-enoyl-[acyl-carrier protein] => NADP + Octadecanoyl-ACP in the cytosol. enoyl-[acyl-carrier-protein] reductase (NADPH) (n-C18:0) (EC 1.3.1.10), no gene assigned.
- NADH + H+ + trans-3-cis-11-vacceoyl-[acyl-carrier protein] => NAD + Octadecenoyl-ACP in the cytosol. enoyl-[acyl-carrier-protein] reductase (NADH) (n-C18:1) (EC 1.3.1.9), no gene assigned.
- NADPH + H+ + trans-3-cis-11-vacceoyl-[acyl-carrier protein] => NADP + Octadecenoyl-ACP in the cytosol. enoyl-[acyl-carrier-protein] reductase (NADPH) (n-C18:1) (EC 1.3.1.10), no gene assigned.
- ATP + CoA + H+ + Decanoate => PPi + AMP + Decanoyl-CoA in the cytosol. fatty-acid-CoA ligase (decanoate transport via vectoral Co-A coupling) (EC 6.2.1.3), no gene assigned.
- ATP + CoA + H+ + Hexanoate => PPi + AMP + Hexanoyl-CoA in the cytosol. fatty-acid-CoA ligase (hexanoate transport via vectoral Co-A coupling) (EC 6.2.1.3), no gene assigned.
- ATP + CoA + H+ + octanoate => PPi + AMP + Octanoyl-CoA in the cytosol. fatty-acid-CoA ligase (octanoate transport via vectoral Co-A coupling) (EC 6.2.1.3), no gene assigned.
- H2O + Glycerophosphoserine => L-Serine + Glycerol-3-phosphate in the cytosol. Glycerophosphodiester phosphodiesterase (Glycerophosphoserine) (EC 3.1.4.46), no gene assigned.
- H2O + 1-Acyl-sn-glycero-3-phosphoethanolamine dodecanoyl => H+ + Glycerophosphoethanolamine + ddca in the cytosol. Lysophospholipase L1 (2-acylglycerophosphoethanolamine, n-C12:0) (periplasm) (EC 3.1.1.5), no gene assigned.
- H2O + 1-Acyl-sn-glycero-3-phosphoethanolamine tetradecanoyl => H+ + Glycerophosphoethanolamine + Myristic acid in the cytosol. Lysophospholipase L1 (2-acylglycerophosphoethanolamine, n-C14:0) (periplasm) (EC 3.1.1.5), no gene assigned.
- H2O + 1-Acyl-sn-glycero-3-phosphoethanolamine tetradec-7-enoyl => H+ + Glycerophosphoethanolamine + tetradecenoate in the cytosol. Lysophospholipase L1 (2-acylglycerophosphoethanolamine, n-C14:1) (periplasm) (EC 3.1.1.5), no gene assigned.
- H2O + 1-Acyl-sn-glycero-3-phosphoethanolamine hexadecanoyl => H+ + Palmitate + Glycerophosphoethanolamine in the cytosol. Lysophospholipase L1 (2-acylglycerophosphoethanolamine, n-C16:0) (periplasm) (EC 3.1.1.5), no gene assigned.
- H2O + 1-Acyl-sn-glycero-3-phosphoethanolamine hexadec-9-enoyl => H+ + Glycerophosphoethanolamine + hexadecenoate in the cytosol. Lysophospholipase L1 (2-acylglycerophosphoethanolamine, n-C16:1) (periplasm) (EC 3.1.1.5), no gene assigned.
- H2O + H+ + L-2-Lysophosphatidylethanolamine => Glycerophosphoethanolamine + ocdca in the cytosol. Lysophospholipase L1 (2-acylglycerophosphoethanolamine, n-C18:0) (periplasm) (EC 3.1.1.5), no gene assigned.
- H2O + L-2-Lysophosphatidylethanolamine => H+ + Glycerophosphoethanolamine + octadecenoate in the cytosol. Lysophospholipase L1 (2-acylglycerophosphoethanolamine, n-C18:1) (periplasm) (EC 3.1.1.5), no gene assigned.
- H2O + 1-Acyl-sn-glycero-3-phosphoglycerol dodecanoyl => H+ + ddca + Glycerophosphoglycerol in the cytosol. Lysophospholipase L1 (2-acylglycerophosphoglycerol, n-C12:0) (periplasm) (EC 3.1.1.5), no gene assigned.
- H2O + Glycerophosphoglycerol => Glycerol-3-phosphate + Glycerol in the cytosol. Glycerophosphodiester phosphodiesterase (Glycerophosphoglycerol) (EC 3.1.4.46), no gene assigned.
- H2O + 1-Acyl-sn-glycero-3-phosphoglycerol tetradecanoyl => H+ + Glycerophosphoglycerol + Myristic acid in the cytosol. Lysophospholipase L1 (2-acylglycerophosphoglycerol, n-C14:0) (periplasm) (EC 3.1.1.5), no gene assigned.
- H2O + 1-Acyl-sn-glycero-3-phosphoglycerol tetradec-7-enoyl => H+ + Glycerophosphoglycerol + tetradecenoate in the cytosol. Lysophospholipase L1 (2-acylglycerophosphoglycerol, n-C14:1) (periplasm) (EC 3.1.1.5), no gene assigned.
- H2O + 1-Acyl-sn-glycero-3-phosphoglycerol hexadecanoyl => H+ + Palmitate + Glycerophosphoglycerol in the cytosol. Lysophospholipase L1 (2-acylglycerophosphoglycerol, n-C16:0) (periplasm) (EC 3.1.1.5), no gene assigned.
- H2O + 1-Acyl-sn-glycero-3-phosphoglycerol hexadec-9-enoyl => H+ + Glycerophosphoglycerol + hexadecenoate in the cytosol. Lysophospholipase L1 (2-acylglycerophosphoglycerol, n-C16:1) (periplasm) (EC 3.1.1.5), no gene assigned.
- H2O + 1-Acyl-sn-glycero-3-phosphoglycerol octadecanoyl => H+ + ocdca + Glycerophosphoglycerol in the cytosol. Lysophospholipase L1 (2-acylglycerophosphoglycerol, n-C18:0) (periplasm) (EC 3.1.1.5), no gene assigned.
- H2O + 1-Acyl-sn-glycero-3-phosphoglycerol octadec-11-enoyl => H+ + Glycerophosphoglycerol + octadecenoate in the cytosol. Lysophospholipase L1 (2-acylglycerophosphoglycerol, n-C18:1) (periplasm) (EC 3.1.1.5), no gene assigned.
- H2O + 2-dodecanoyl-sn-glycerol 3-phosphate => H+ + Glycerol-3-phosphate + ddca in the cytosol. Lysophospholipase L2 (2-acylglycerophosphotidate, n-C12:0) (EC 3.1.1.5), no gene assigned.
- H2O + 2-tetradecanoyl-sn-glycerol 3-phosphate => H+ + Glycerol-3-phosphate + Myristic acid in the cytosol. Lysophospholipase L2 (2-acylglycerophosphotidate, n-C14:0) (EC 3.1.1.5), no gene assigned.
- H2O + 2-tetradec-7-enoyl-sn-glycerol 3-phosphate => H+ + Glycerol-3-phosphate + tetradecenoate in the cytosol. Lysophospholipase L2 (2-acylglycerophosphotidate, n-C14:1) (EC 3.1.1.5), no gene assigned.
- H2O + 2-hexadecanoyl-sn-glycerol 3-phosphate => H+ + Glycerol-3-phosphate + Palmitate in the cytosol. Lysophospholipase L2 (2-acylglycerophosphotidate, n-C16:0) (EC 3.1.1.5), no gene assigned.
- H2O + 2-hexadec-9-enoyl-sn-glycerol 3-phosphate => H+ + Glycerol-3-phosphate + hexadecenoate in the cytosol. Lysophospholipase L2 (2-acylglycerophosphotidate, n-C16:1) (EC 3.1.1.5), no gene assigned.
- H2O + 2-octadecanoyl-sn-glycerol 3-phosphate => H+ + Glycerol-3-phosphate + ocdca in the cytosol. Lysophospholipase L2 (2-acylglycerophosphotidate, n-C18:0) (EC 3.1.1.5), no gene assigned.
- H2O + 2-octadec-11-enoyl-sn-glycerol 3-phosphate => H+ + Glycerol-3-phosphate + octadecenoate in the cytosol. Lysophospholipase L2 (2-acylglycerophosphotidate, n-C18:1) (EC 3.1.1.5), no gene assigned.
- H2O + 2-Acyl-sn-glycero-3-phosphoethanolamine dodecanoyl => H+ + Glycerophosphoethanolamine + ddca in the cytosol. Lysophospholipase L2 (2-acylglycerophosphoethanolamine, n-C12:0) (EC 3.1.1.5), no gene assigned.
- H2O + 2-Acyl-sn-glycero-3-phosphoethanolamine tetradecanoyl => H+ + Glycerophosphoethanolamine + Myristic acid in the cytosol. Lysophospholipase L2 (2-acylglycerophosphoethanolamine, n-C14:0) (EC 3.1.1.5), no gene assigned.
- H2O + 2-Acyl-sn-glycero-3-phosphoethanolamine tetradec-7-enoyl => H+ + Glycerophosphoethanolamine + tetradecenoate in the cytosol. Lysophospholipase L2 (2-acylglycerophosphoethanolamine, n-C14:1) (EC 3.1.1.5), no gene assigned.
- H2O + 2-Acyl-sn-glycero-3-phosphoethanolamine (n-C16:0) => H+ + Palmitate + Glycerophosphoethanolamine in the cytosol. Lysophospholipase L2 (2-acylglycerophosphoethanolamine, n-C16:0) (EC 3.1.1.5), no gene assigned.
- H2O + 2-Acyl-sn-glycero-3-phosphoethanolamine hexadec-9-enoyl => H+ + Glycerophosphoethanolamine + hexadecenoate in the cytosol. Lysophospholipase L2 (2-acylglycerophosphoethanolamine, n-C16:1) (EC 3.1.1.5), no gene assigned.
- H2O + 2-Acyl-sn-glycero-3-phosphoethanolamine (n-C18:0) => H+ + Glycerophosphoethanolamine + ocdca in the cytosol. Lysophospholipase L2 (2-acylglycerophosphoethanolamine, n-C18:0) (EC 3.1.1.5), no gene assigned.
- H2O + 2-Acyl-sn-glycero-3-phosphoethanolamine octadec-11-enoyl => H+ + Glycerophosphoethanolamine + octadecenoate in the cytosol. Lysophospholipase L2 (2-acylglycerophosphoethanolamine, n-C18:1) (EC 3.1.1.5), no gene assigned.
- H2O + 2-Acyl-sn-glycero-3-phosphoglycerol dodecanoyl => H+ + ddca + Glycerophosphoglycerol in the cytosol. Lysophospholipase L2 (2-acylglycerophosphoglycerol, n-C12:0) (EC 3.1.1.5), no gene assigned.
- H2O + 2-Acyl-sn-glycero-3-phosphoglycerol tetradecanoyl => H+ + Glycerophosphoglycerol + Myristic acid in the cytosol. Lysophospholipase L2 (2-acylglycerophosphoglycerol, n-C14:0) (EC 3.1.1.5), no gene assigned.
- H2O + 2-Acyl-sn-glycero-3-phosphoglycerol tetradec-7-enoyl => H+ + Glycerophosphoglycerol + tetradecenoate in the cytosol. Lysophospholipase L2 (2-acylglycerophosphoglycerol, n-C14:1) (EC 3.1.1.5), no gene assigned.
- H2O + 2-Acyl-sn-glycero-3-phosphoglycerol hexadecanoyl => H+ + Palmitate + Glycerophosphoglycerol in the cytosol. Lysophospholipase L2 (2-acylglycerophosphoglycerol, n-C16:0) (EC 3.1.1.5), no gene assigned.
- H2O + 2-Acyl-sn-glycero-3-phosphoglycerol hexadec-9-enoyl => H+ + Glycerophosphoglycerol + hexadecenoate in the cytosol. Lysophospholipase L2 (2-acylglycerophosphoglycerol, n-C16:1) (EC 3.1.1.5), no gene assigned.
- H2O + 2-Acyl-sn-glycero-3-phosphoglycerol octadecanoyl => H+ + ocdca + Glycerophosphoglycerol in the cytosol. Lysophospholipase L2 (2-acylglycerophosphoglycerol, n-C18:0) (EC 3.1.1.5), no gene assigned.
- H2O + 2-Acyl-sn-glycero-3-phosphoglycerol octadec-11-enoyl => H+ + Glycerophosphoglycerol + octadecenoate in the cytosol. Lysophospholipase L2 (2-acylglycerophosphoglycerol, n-C18:1) (EC 3.1.1.5), no gene assigned.
- ATP + L-Lysine + H+ + tRNA(Lys) => PPi + AMP + L-Lysine-tRNA (Lys) in the cytosol. Lysyl-tRNA synthetase (EC 6.1.1.6), no gene assigned.
- H2O + two disacharide linked murein units, pentapeptide crosslinked tetrapeptide (A2pm->D-ala) (middle of chain) <=> Ala-Ala + two disacharide linked murein units, tripeptide crosslinked tetrapeptide (A2pm->D-ala) (middle of chain) in the cytosol. murein L,D-carboxypeptidase (murein5px4p) (periplasm) (EC 3.4.17.13), no gene assigned.
- H2O + two linked disacharide pentapeptide murein units (uncrosslinked, middle of chain) <=> Ala-Ala + two linked disacharide pentapeptide and tripeptide murein units (uncrosslinked, middle of chain) in the cytosol. murein L,D-carboxypeptidase (murein5p5p) (periplasm) (EC 3.4.17.13), no gene assigned.
- H2O + dIMP => Phosphate + H+ + Deoxyinosine in the cytosol. 5'-nucleotidase (dIMP) (EC 3.1.3.5), no gene assigned.
- H2O + GTP => H+ + Guanosine + Triphosphate in the cytosol. Nucleoside triphosphate tripolyhydrolase (EC 3.1.5.1), no gene assigned.
- H2O + UDP-N-acetyl-D-galactosamine => UMP + N-Acetyl-D-galactosamine 1-phosphate in the cytosol. UDP-N-acetyl-D-galactosamine pyrophosphohydrolase (periplasm) (EC 3.6.1.45), no gene assigned.
- H2O + N-Acetyl-D-galactosamine 1-phosphate => Phosphate + H+ + N-Acetyl-D-chondrosamine in the cytosol. N-acetyl-D-galactosamine 1-phosphatase (periplasm) (EC 3.1.3.10), no gene assigned.
- H2O + UDP-N-acetylglucosamine => UMP + N-Acetyl-D-glucosamine1-phosphate in the cytosol. UDP-N-acetyl-D-glucosamine pyrophosphohydrolase (periplasm) (EC 3.6.1.45), no gene assigned.
- H2O + N-Acetyl-D-glucosamine1-phosphate => Phosphate + H+ + N-Acetyl-D-glucosamine in the cytosol. N-acetyl-D-glucosamine 1-phosphatase (periplasm) (EC 3.1.3.10), no gene assigned.
- ATP + N-Acetyl-D-glucosamine <=> ADP + N-Acetyl-D-glucosamine1-phosphate in the cytosol. ATP:N-acetyl-D-glucosamine 1-phosphotransferase (EC 2.7.1.162), no gene assigned.
- H2O + UDP-galactose => UMP + D-Galactose 1-phosphate in the cytosol. UDPgalactose pyrophosphohydrolase (EC 3.6.1.45), no gene assigned.
- H2O + D-Galactose 1-phosphate => Phosphate + H+ + Galactose in the cytosol. D-galactose 1-phosphatase (EC 3.1.3.10), no gene assigned.
- H2O + UDPglucuronate => UMP + D-Glucuronate 1-phosphate in the cytosol. UDP-D-glucuronate pyrophosphohydrolase (periplasm) (EC 3.6.1.45), no gene assigned.
- Amylose <=> Glycogen in the cytosol. 1,4-alpha-glucan branching enzyme (EC 2.4.1.18), no gene assigned.
- Phosphate + H+ + Glycogen <=> Glucose-1-phosphate + glycogen(n-1) in the cytosol. cpd00155 phosphorylase (EC 2.4.1.1), no gene assigned.
- Phosphate + H+ + branching glycogen <=> Glucose-1-phosphate + glycogen(n-1)branch in the cytosol. glycogen phosphorylase (EC 2.4.1.1), no gene assigned.
- ADPglucose + glycogen(n-1) <=> ADP + Glycogen in the cytosol. glycogen synthase (ADPGlc) (EC 2.4.1.21), no gene assigned.
- Glycogen <=> branching glycogen in the cytosol. 1,4-alpha-glucan branching enzyme (glycogen -> bglycogen) (EC 2.4.1.18), no gene assigned.
- UDP-glucose + glycogen(n-1) <=> UDP + Glycogen in the cytosol. glycogen synthase (UDPGlc) (EC 2.4.1.11), no gene assigned.
- ATP + CoA + H+ + hexacosanoate => PPi + AMP + Hexacosanoyl-CoA in the cytosol. fatty-acid--CoA ligase (n-C26:0), peroxisomal (EC 6.2.1.3), no gene assigned.
- ATP + CoA + H+ + tetracosanoate => PPi + AMP + Lignoceroyl-CoA in the cytosol. fatty-acid--CoA ligase (n-C24:0), peroxisomal (EC 6.2.1.3), no gene assigned.
- H2O + Octadecynoyl-ACP => H+ + ACP + octadecynoate in the cytosol. fatty-acyl-ACP hydrolase (EC 3.1.2.14), no gene assigned.
- ATP + CoA + H+ + octadecynoate => PPi + AMP + Octadecynoyl-CoA in the cytosol. fatty-acid--CoA ligase (octadecynoate) (EC 6.2.1.3), no gene assigned.
- NADH + H+ + Ubiquinone-6 => NAD + Ubiquinol-6 in the cytosol. NADH dehydrogenase, mitochondrial (EC 1.6.99.3), no gene assigned.
- AIR => Phosphate + Glycolaldehyde + Toxopyrimidine in the cytosol. 4-amino-5-hydroxymethyl-2-methylpyrimidine synthetase, no gene assigned.
- S-Adenosyl-L-methionine + Cytosine => S-Adenosyl-homocysteine + H+ + 5-Methylcytosine in the cytosol. cytosine 5-methyltransferase (EC 2.1.1.37), no gene assigned.
- Starch <=> Dextrin in the cytosol. alpha-amylase (EC 3.2.1.1), no gene assigned.
- 2 H2O + Arabinan <=> 3 L-Arabinose in the cytosol. alpha-N-arabinofuranosidase (EC 3.2.1.55), no gene assigned.
- H2O + Phytate => Phosphate + H+ + Inositol 1,3,4,5,6-pentakisphosphate in the cytosol. 3-phytase (EC 3.1.3.8), no gene assigned.
- H2O + 1,4-beta-D-Xylan <=> Xylose in the cytosol. xylan 1,4-beta-xylosidase (EC 3.2.1.37), no gene assigned.
- 11 NADPH + 16 H+ + 6 Malonyl-CoA + 2-Methylbutyryl-CoA <=> 5 H2O + 11 NADP + 7 CoA + 6 CO2 + Fatty acid (Anteiso-C17:1) in the cytosol. b-ketoacyl synthetase (Anteiso-C17:1) (EC 2.3.1.41), no gene assigned.
- ATP + CoA + Fatty acid (Anteiso-C17:1) => PPi + AMP + Anteiso-C17:1 CoA in the cytosol. fatty-acid--CoA ligase (anteiso-C17:1) (EC 6.2.1.3), no gene assigned.
- 11 NADPH + 16 H+ + 6 Malonyl-CoA + Isobutyryl-CoA <=> 5 H2O + 11 NADP + 7 CoA + 6 CO2 + Fatty acid (Iso-C16:1) in the cytosol. b-ketoacyl synthetase (Iso-C16:1) (EC 2.3.1.41), no gene assigned.
- ATP + CoA + Fatty acid (Iso-C16:1) => PPi + AMP + Iso-C16:1 CoA in the cytosol. fatty-acid--CoA ligase (Iso-C16:1) (EC 6.2.1.3), no gene assigned.
- 11 NADPH + 16 H+ + 6 Malonyl-CoA + Isovaleryl-CoA <=> 5 H2O + 11 NADP + 7 CoA + 6 CO2 + Fatty acid (Iso-C17:1) in the cytosol. b-ketoacyl synthetase (Iso-C17:1) (EC 2.3.1.41), no gene assigned.
- ATP + CoA + Fatty acid (Iso-C17:1) => PPi + AMP + Iso-C17:1 CoA in the cytosol. fatty-acid--CoA ligase (Iso-C17:1) (EC 6.2.1.3), no gene assigned.
- H2O + CMP + H+ => NH3 + UMP in the cytosol. dCMP deaminase (CMP) (EC 3.5.4.12), no gene assigned.
- NAD + TTP => NADP + dTDP in the cytosol. NAD kinase (dTTP) (EC 2.7.1.23), no gene assigned.
- H2O + ATP + Cbl <=> Phosphate + PPi + Calomide in the cytosol. cob(I)alamin adenosyltransferase (EC 2.5.1.17), no gene assigned.
- H2O + Phosphatidylglycerophosphate => Phosphate + H+ + Phospatidylglycerol (Ecoli) in the cytosol. Phosphatidylglycerol phosphate phosphatase (Ecoli) (EC 3.1.3.27), no gene assigned.
- 45 CDPglycerol + N-Acetyl-beta-D-mannosaminyl-1,4-N-acetyl-D- glucosaminyldiphosphoundecaprenol => 45 CMP + Prenol-45n teichoic acid in the cytosol. CDP-glycerol:poly(glycerophosphate) glycerophosphotransferase (EC 2.7.8.12), no gene assigned.
- CO2 + Diisoheptadecanoylphosphatidylethanolamine => 2 H+ + Diisoheptadecanoylphosphatidylserine in the cytosol. isoheptadecanoyl-phosphatidylserine decarboxylase (EC 4.1.1.65), no gene assigned.
- CO2 + Dianteisoheptadecanoylphosphatidylethanolamine => 2 H+ + Dianteisoheptadecanoylphosphatidylserine in the cytosol. anteisoheptadecanoyl-phosphatidylserine decarboxylase (EC 4.1.1.65), no gene assigned.
- CO2 + Diisotetradecanoylphosphatidylethanolamine => 2 H+ + Diisotetradecanoylphosphatidylserine in the cytosol. isotetradecanoyl-phosphatidylserine decarboxylase (EC 4.1.1.65), no gene assigned.
- CO2 + Diisopentadecanoylphosphatidylethanolamine => 2 H+ + Diisopentadecanoylphosphatidylserine in the cytosol. isopentadecanoyl-phosphatidylserine decarboxylase (EC 4.1.1.65), no gene assigned.
- CO2 + Dianteisopentadecanoylphosphatidylethanolamine => 2 H+ + Dianteisopentadecanoylphosphatidylserine in the cytosol. anteisopentadecanoyl-phosphatidylserine decarboxylase (EC 4.1.1.65), no gene assigned.
- CO2 + Diisohexadecanoylphosphatidylethanolamine => 2 H+ + Diisohexadecanoylphosphatidylserine in the cytosol. isohexadecanoyl-phosphatidylserine decarboxylase (EC 4.1.1.65), no gene assigned.
- ATP + 1,2-Diisoheptadecanoyl-sn-glycerol => ADP + 1,2-diisoheptadecanoyl-sn-glycerol 3-phosphate in the cytosol. isoheptadecanoyl-Diacylglycerol kinase (EC 2.7.1.107), no gene assigned.
- ATP + 1,2-Dianteisoheptadecanoyl-sn-glycerol => ADP + 1,2-dianteisoheptadecanoyl-sn-glycerol 3-phosphate in the cytosol. anteisoheptadecanoyl-Diacylglycerol kinase (EC 2.7.1.107), no gene assigned.
- ATP + 1,2-Diisotetradecanoyl-sn-glycerol => ADP + 1,2-diisotetradecanoyl-sn-glycerol 3-phosphate in the cytosol. isotetradecanoyl-Diacylglycerol kinase (EC 2.7.1.107), no gene assigned.
- ATP + 1,2-Diisopentadecanoyl-sn-glycerol => ADP + 1,2-diisopentadecanoyl-sn-glycerol 3-phosphate in the cytosol. isopentadecanoyl-Diacylglycerol kinase (EC 2.7.1.107), no gene assigned.
- ATP + 1,2-Dianteisopentadecanoyl-sn-glycerol => ADP + 1,2-dianteisopentadecanoyl-sn-glycerol 3-phosphate in the cytosol. anteisopentadecanoyl-Diacylglycerol kinase (EC 2.7.1.107), no gene assigned.
- ATP + 1,2-Diisohexadecanoyl-sn-glycerol => ADP + 1,2-diisohexadecanoyl-sn-glycerol 3-phosphate in the cytosol. isohexadecanoyl-Diacylglycerol kinase (EC 2.7.1.107), no gene assigned.
- 24 CDPglycerol + Diglucosyl-1,2 dipalmitoylglycerol => 24 CMP + Palmitoyllipoteichoic acid (n=24), linked, unsubstituted in the cytosol. palmitoyl-lipoteichoic acid synthesis (n=24), linked, unsubstituted (EC 2.7.8.12), no gene assigned.
- 24 CDPglycerol + Diglucosyl-1,2 dimyristoylglycerol => 24 CMP + Myristoyllipoteichoic acid (n=24), linked, unsubstituted in the cytosol. myristoyl-lipoteichoic acid synthesis (n=24), linked, unsubstituted (EC 2.7.8.12), no gene assigned.
- 24 CDPglycerol + Diglucosyl-1,2 distearoylglycerol => 24 CMP + Stearoyllipoteichoic acid (n=24), linked, unsubstituted in the cytosol. stearoyl-lipoteichoic acid synthesis (n=24), linked, unsubstituted (EC 2.7.8.12), no gene assigned.
- 24 CDPglycerol + Diglucosyl-1,2 diisoheptadecanoylglycerol => 24 CMP + Isoheptadecanoyllipoteichoic acid (n=24), linked, unsubstituted in the cytosol. isoheptadecanoyl-lipoteichoic acid synthesis (n=24), linked, unsubstituted (EC 2.7.8.12), no gene assigned.
- 24 CDPglycerol + Diglucosyl-1,2 dianteisoheptadecanoylglycerol => 24 CMP + Anteisoheptadecanoyllipoteichoic acid (n=24), linked, unsubstituted in the cytosol. anteisoheptadecanoyl-lipoteichoic acid synthesis (n=24), linked, unsubstituted (EC 2.7.8.12), no gene assigned.
- 24 CDPglycerol + Diglucosyl-1,2 diisotetradecanoylglycerol => 24 CMP + Isotetradecanoyllipoteichoic acid (n=24), linked, unsubstituted in the cytosol. isotetradecanoyl-lipoteichoic acid synthesis (n=24), linked, unsubstituted (EC 2.7.8.12), no gene assigned.
- 24 CDPglycerol + Diglucosyl-1,2 diisopentadecanoylglycerol => 24 CMP + Isopentadecanoyllipoteichoic acid (n=24), linked, unsubstituted in the cytosol. isopentadecanoyl-lipoteichoic acid synthesis (n=24), linked, unsubstituted (EC 2.7.8.12), no gene assigned.
- 24 CDPglycerol + Diglucosyl-1,2 dianteisopentadecanoylglycerol => 24 CMP + Anteisopentadecanoyllipoteichoic acid (n=24), linked, unsubstituted in the cytosol. anteisopentadecanoyl-lipoteichoic acid synthesis (n=24), linked, unsubstituted (EC 2.7.8.12), no gene assigned.
- 24 CDPglycerol + Diglucosyl-1,2 diisohexadecanoylglycerol => 24 CMP + Isohexadecanoyllipoteichoic acid (n=24), linked, unsubstituted in the cytosol. isohexadecanoyl-lipoteichoic acid synthesis (n=24), linked, unsubstituted (EC 2.7.8.12), no gene assigned.
- S-Adenosyl-L-methionine + tRNA guanine => S-Adenosyl-homocysteine + tRNA containing N7-methylguanine in the cytosol. S-Adenosyl-L-methionine:tRNA (guanine-N7-)-methyltransferase (EC 2.1.1.33), no gene assigned.
- NAD + 4-(Phosphonooxy)-threonine <=> NADH + CO2 + 3-Amino-2-oxopropyl phosphate in the cytosol. 4-(phosphonooxy)threonine:NAD oxidoreductase (EC 1.1.1.262), no gene assigned.
- Fe2+ + Protoporphyrin <=> Heme + 2 H+ in the cytosol. ferrochelatase, no gene assigned.
- NADPH + H+ + 3-Oxodecanoyl-CoA <=> NADP + (R)-Hydroxydecanoyl-CoA in the cytosol. (3R)-3-Hydroxyacyl-CoA:NADP+ oxidoreductase (EC 1.1.1.36), no gene assigned.
- NADPH + H+ + 3-Oxododecanoyl-CoA <=> NADP + (R)-3-Hydroxydodecanoyl-CoA in the cytosol. (R)-Hydroxyacyl-CoA:NADP oxidoreductase (EC 1.1.1.36), no gene assigned.
- NADPH + H+ + 3-Oxotetradecanoyl-CoA <=> NADP + (R)-3-hydroxytetradecanoyl-coa in the cytosol. (3R)-3-Hydroxyacyl-CoA:NADP+ oxidoreductase (EC 1.1.1.36), no gene assigned.
- NADPH + H+ + 3-Oxohexanoyl-CoA <=> NADP + (R)-Hydroxyhexanoyl-CoA in the cytosol. (3R)-3-Hydroxyacyl-CoA:NADP+ oxidoreductase (EC 1.1.1.36), no gene assigned.
- NADPH + H+ + 3-Oxooctanoyl-CoA <=> NADP + (R)-Hydroxyoctanoyl-CoA in the cytosol. (3R)-3-Hydroxyacyl-CoA:NADP+ oxidoreductase (EC 1.1.1.36), no gene assigned.
- PPi + AICAR <=> PRPP + C04051 in the cytosol. adenine phosphoribosyltransferase (EC 2.4.2.7), no gene assigned.
- H2O + Crotonyl-CoA <=> 3-Hydroxybutyryl-CoA in the cytosol. 3-Hydroxybutyryl-CoA-hydratase, no gene assigned.
- NAD + 3-Hydroxybutyryl-CoA <=> NADH + H+ + Acetoacetyl-CoA in the cytosol. 3-Hydroxybutyryl-CoA-reductase, no gene assigned.
- NADP + H+ + ferrodoxin (reduced form 4:2) <=> NADPH + ferrodoxin (oxidized form 4:2) in the cytosol. ferredoxin-NADP reductase (EC 1.18.1.2), no gene assigned.
- NADH + H+ + methylmenaquinone 7 => NAD + methymenaquinol 7 in the cytosol. NADH dehydrogenase (methylmenaquinone7 & no proton) (EC 1.6.99.3), no gene assigned.
- 4-Aminobutanal + 1,3-Propanediamine + FADH2 => H2O + FAD + Spermidine in the cytosol. Spermidine dehydrogenase, no gene assigned.
- 2 Undecaprenyl-diphospho-N-acetylmuramoyl--N-acetylglucosamine-L-ala-D-glu-meso-2-6-diaminopimeloyl-D-ala-D-ala => 2 H+ + 2 Bactoprenyl diphosphate + two linked disacharide pentapeptide murein units (uncrosslinked, middle of chain) in the cytosol. Peptidoglycan subunit synthesis, no gene assigned.
- ATP + tRNA uridine + C15812 <=> PPi + AMP + C15811 + tRNA containing s2U in the cytosol. [enzyme]-S-sulfanylcysteine:tRNA-uridine sulfurtransferase(ATP-hydrolysing) (EC 2.8.1.4), no gene assigned.